Pathway: Pinene, camphor and geraniol degradation - Streptomyces xanthophaeus
KEGG pathway sxt00907
Organism: Streptomyces xanthophaeus (Prokaryotes > Bacteria > Actinomycetota > Streptomyces)
Derived from the reference map by orthology, which does not show that the pathway is active here.
Class: Metabolism > Metabolism of terpenoids and polyketides

Reactions
3-Hydroxy-3-(4-methylpent-3-en-1-yl)glutaryl-CoA => 7-Methyl-3-oxo-6-octenoyl-CoA. 3-Hydroxy-3-(4-methylpent-3-en-1-yl)glutaryl-CoA <=> 7-Methyl-3-oxo-6-octenoyl-CoA + Acetate (R08090, EC 4.1.3.4). Catalysed by hydroxymethylglutaryl-CoA lyase: yngG (KPP03845_102933).
7-Methyl-3-oxo-6-octenoyl-CoA => 5-Methylhex-4-enoyl-CoA. 7-Methyl-3-oxo-6-octenoyl-CoA + CoA <=> 5-Methylhex-4-enoyl-CoA + Acetyl-CoA (R08091, EC 2.3.1.16). Catalysed by acetyl-CoA acyltransferase: pcaF (KPP03845_102530), paaJ_1 (KPP03845_105685).
(2E)-5-Methylhexa-2,4-dienoyl-CoA => 3-Hydroxy-5-methylhex-4-enoyl-CoA. (2E)-5-Methylhexa-2,4-dienoyl-CoA + H2O <=> 3-Hydroxy-5-methylhex-4-enoyl-CoA (R08093, EC 4.2.1.17). Catalysed by enoyl-CoA hydratase: echA8 (KPP03845_106584), KPP03845_105186; 3-hydroxyacyl-CoA dehydrogenase / enoyl-CoA hydratase / 3-hydroxybutyryl-CoA epimerase: fadJ_2 (KPP03845_106106).
3-Hydroxy-5-methylhex-4-enoyl-CoA => 5-Methyl-3-oxo-4-hexenoyl-CoA. 3-Hydroxy-5-methylhex-4-enoyl-CoA + NAD+ <=> 5-Methyl-3-oxo-4-hexenoyl-CoA + NADH + H+ (R08094, EC 1.1.1.35). Catalysed by 3-hydroxyacyl-CoA dehydrogenase / enoyl-CoA hydratase / 3-hydroxybutyryl-CoA epimerase: fadJ_2.
5-Methyl-3-oxo-4-hexenoyl-CoA => 3-Methylcrotonyl-CoA. 5-Methyl-3-oxo-4-hexenoyl-CoA + CoA <=> 3-Methylcrotonyl-CoA + Acetyl-CoA (R08095, EC 2.3.1.16). Catalysed by acetyl-CoA acyltransferase: pcaF, paaJ_1.
cis-2-Methyl-5-isopropylhexa-2,5-dienoyl-CoA => 3-Hydroxy-2,6-dimethyl-5-methylene-heptanoyl-CoA. cis-2-Methyl-5-isopropylhexa-2,5-dienoyl-CoA + H2O <=> 3-Hydroxy-2,6-dimethyl-5-methylene-heptanoyl-CoA (R06411, EC 4.2.1.17). Catalysed by enoyl-CoA hydratase: echA8, KPP03845_105186; 3-hydroxyacyl-CoA dehydrogenase / enoyl-CoA hydratase / 3-hydroxybutyryl-CoA epimerase: fadJ_2.
trans-2-Methyl-5-isopropylhexa-2,5-dienoyl-CoA => 3-Hydroxy-2,6-dimethyl-5-methylene-heptanoyl-CoA. trans-2-Methyl-5-isopropylhexa-2,5-dienoyl-CoA + H2O <=> 3-Hydroxy-2,6-dimethyl-5-methylene-heptanoyl-CoA (R06412, EC 4.2.1.17). Catalysed by enoyl-CoA hydratase: echA8, KPP03845_105186; 3-hydroxyacyl-CoA dehydrogenase / enoyl-CoA hydratase / 3-hydroxybutyryl-CoA epimerase: fadJ_2.
